Organism: Drosophila pseudoobscura pseudoobscura. Proteins placed by automatic annotation (unreviewed entries).

Other members. Genes: Kua (A0A0R3NUI4)

Pathway: fatty acid metabolism (lipid metabolism) in Drosophila pseudoobscura pseudoobscura.
